Sec pathway in Thalassomonas viridans XOM25

Genome GCF_000948985.2 (Gammaproteobacteria); 8 of 9 orthologous groups present.

- SecA, Preprotein translocase subunit SecA (COG0653): SG34_RS03695 (WP_044842368.1, 894 aa)
- SecB, Preprotein translocase subunit SecB (COG1952): SG34_RS27535 (WP_044840062.1, 168 aa)
- SecE, Preprotein translocase subunit SecE (COG0690): SG34_RS01800 (WP_044842193.1, 126 aa)
- SecG, Protein translocase subunit SecG (COG1314): SG34_RS17795 (WP_044837483.1, 130 aa)
- SecY, Preprotein translocase subunit SecY (COG0201): SG34_RS02035 (WP_044841766.1, 441 aa)
- Srp, Signal recognition particle GTPase Srp/Ffh (COG0541): SG34_RS06205 (WP_044839468.1, 462 aa)
- FtsY, Signal recognition particle GTPase FtsY (COG0552): SG34_RS00520 (WP_274038476.1, 491 aa)
- YidC, Membrane protein insertase Oxa1/YidC/SpoIIIJ (COG0706): SG34_RS00020 (WP_044842347.1, 555 aa)
Not found in this genome: Oxa1 (COG1422)
